EMBL GEMs Algiphilus aromaticivorans DG1253: Lipids
Organism: Algiphilus aromaticivorans DG1253
4 reactions and 2 genes.
The model file names no subsystems; reactions are grouped by the subsystem or pathway that their identifiers have in BiGG, VMH, KEGG or MetaCyc, so a group may be only a fragment of its pathway.

1. Acetyl CoA C acyltransferase  decanoyl CoA, EC 2.3.1.16
   Acetyl-CoA + Decanoyl CoA <-> 3-Oxododecanoyl-CoA + CoA  (cytosol)

2. Acetyl CoA C acyltransferase  dodecanoyl CoA
   Acetyl-CoA + Dodecanoyl CoA n C120CoA <-> 3-Oxotetradecanoyl-CoA + CoA  (cytosol)

3. Acyl CoA dehydrogenase  decanoyl CoA, EC 1.1.1, 1.3.99.3
   NAD+ + Decanoyl CoA <-> Trans-Dec-2-enoyl-CoA + H+ + NADH  (cytosol)
   Genes: WP_043765518.1 or WP_043768783.1

4. Acyl CoA dehydrogenase  dodecanoyl CoA
   NAD+ + Dodecanoyl CoA n C120CoA <-> H+ + NADH + Trans Dodec 2 enoyl CoA  (cytosol)
   Genes: WP_043765518.1 or WP_043768783.1